A KEGG organism pathway
Organism: Candidatus Methylacidiphilum fumarolicum (Prokaryotes > Bacteria > Verrucomicrobiota > Methylacidiphilum)
Projected from a reference pathway through KEGG orthologs, so not all of it need apply to this organism.

Genes
dnaK (MFUM_2309): molecular chaperone DnaK [K04043]
groL (MFUM_2307): chaperonin GroEL [K04077; EC 5.6.1.7]

This pathway is Integrated stress response (ISR) signaling pathway - Candidatus Methylacidiphilum fumarolicum.
KEGG pathway mfh04156
Class: Cellular Processes > Cell growth and death
